Glycerophospholipid metabolism in Zafaria cholistanensis

Class: Membrane lipid metabolism. Proteins placed by automatic annotation (unreviewed entries).

Member: glycerol-3-phosphate dehydrogenase [NAD(P)(+)] (EC 1.1.1.94); glycerol-3-phosphate dehydrogenase (NAD(+)) (EC 1.1.1.8). Genes: gpsA (NCCP1664_04030, A0A5A7NN22)
  sn-glycerol 3-phosphate + NAD(+) = dihydroxyacetone phosphate + NADH + H(+) [RHEA:11092]
  sn-glycerol 3-phosphate + NADP(+) = dihydroxyacetone phosphate + NADPH + H(+) [RHEA:11096]
